Alanine and aspartate metabolism in Leuconostoc pseudomesenteroides ERR2221296
Subsystem of AGORA2 Leuconostoc pseudomesenteroides ERR2221296, a genome-scale metabolic model of Leuconostoc pseudomesenteroides ERR2221296, version 2.01. It holds 7 reactions and 13 genes.
Reactions are grouped by the subsystem they have in other AGORA2 strains.

- L-alanine <=> D-alanine in the cytoplasm. Alanine Racemase (EC 5.1.1.1), encoded by ERR2221296.contigs.RAST.CDS.656 or ERR2221296.contigs.RAST.CDS.177 or ERR2221296.contigs.RAST.CDS.1543. Rhea 20252; KEGG R00401; MetaNetX MNXR95693.
- 2 D-alanine + ATP => ADP + D-Alanyl-D-alanine + H+ + phosphate in the cytoplasm. D-alanine--D-alanine ligase (EC 6.3.2.4), no gene assigned. MetaNetX MNXR614.
- L-asparagine + H2O => L-aspartate + Ammonium in the cytoplasm. L-Asparagine Amidohydrolase / Cyanoamino Acid Metabolism / Nitrogen Metabolism Ec:3.5.1.1 Ec:3.5.1.38, encoded by ERR2221296.contigs.RAST.CDS.2343. MetaNetX MNXR81754.
- L-aspartate + ATP + L-citrulline => AMP + N(omega)-(L-Arginino)succinate + H+ + Diphosphate in the cytoplasm. Argininosuccinate Synthase (EC 6.3.4.5), encoded by ERR2221296.contigs.RAST.CDS.1230. Rhea 10935; KEGG R01954; MetaNetX MNXR95949.
- N(omega)-(L-Arginino)succinate <=> L-arginine + Fumarate in the cytoplasm. Argininosuccinate Lyase (EC 4.3.2.1), encoded by ERR2221296.contigs.RAST.CDS.1231. Rhea 24023; KEGG R01086; MetaNetX MNXR95948.
- L-aspartate => Fumarate + Ammonium in the cytoplasm. L-aspartase (EC 4.3.1.1), encoded by ERR2221296.contigs.RAST.CDS.1456. Rhea 16604; KEGG R00490; MetaNetX MNXR96099.
- 2-Oxoglutarate + L-aspartate <=> L-glutamate + Oxaloacetate in the cytoplasm. Aspartate Transaminase (EC 2.6.1.1), encoded by ERR2221296.contigs.RAST.CDS.901 or ERR2221296.contigs.RAST.CDS.265 or ERR2221296.contigs.RAST.CDS.896 or ERR2221296.contigs.RAST.CDS.1454 or ERR2221296.contigs.RAST.CDS.926 or ERR2221296.contigs.RAST.CDS.989. Rhea 21827; KEGG R00355; MetaNetX MNXR96079.

Genes: ERR2221296.contigs.RAST.CDS.656, ERR2221296.contigs.RAST.CDS.177, ERR2221296.contigs.RAST.CDS.1543, ERR2221296.contigs.RAST.CDS.1231, ERR2221296.contigs.RAST.CDS.1230, ERR2221296.contigs.RAST.CDS.1456, ERR2221296.contigs.RAST.CDS.901, ERR2221296.contigs.RAST.CDS.265, ERR2221296.contigs.RAST.CDS.896, ERR2221296.contigs.RAST.CDS.1454, ERR2221296.contigs.RAST.CDS.926, ERR2221296.contigs.RAST.CDS.989, ERR2221296.contigs.RAST.CDS.2343